EMBL GEMs Clostridium neonatale LCDC no 99 A 005: Lipids
Organism: Clostridium neonatale LCDC no 99 A 005
4 reactions and 2 genes.
The model file names no subsystems; reactions are grouped by the subsystem or pathway that their identifiers have in BiGG, VMH, KEGG or MetaCyc, so a group may be only a fragment of its pathway.

- Acetyl-CoA + Decanoyl CoA <-> 3-Oxododecanoyl-CoA + Coenzyme A in the cytosol. Acetyl CoA C acyltransferase  decanoyl CoA (EC 2.3.1.16), no gene assigned.
- Acetyl-CoA + Dodecanoyl CoA n C120CoA <-> 3-Oxotetradecanoyl-CoA + Coenzyme A in the cytosol. Acetyl CoA C acyltransferase  dodecanoyl CoA, no gene assigned.
- Nicotinamide adenine dinucleotide + Decanoyl CoA <-> Trans-Dec-2-enoyl-CoA + H+ + Nicotinamide adenine dinucleotide - reduced in the cytosol. Acyl CoA dehydrogenase  decanoyl CoA (EC 1.1.1, 1.3.99.3), encoded by CNEONATNEC86_RS02025 or WP_083498781.1.
- Nicotinamide adenine dinucleotide + Dodecanoyl CoA n C120CoA <-> H+ + Nicotinamide adenine dinucleotide - reduced + Trans Dodec 2 enoyl CoA in the cytosol. Acyl CoA dehydrogenase  dodecanoyl CoA, encoded by CNEONATNEC86_RS02025 or WP_083498781.1.